Organism: Colletotrichum asianum. Proteins placed by automatic annotation (unreviewed entries).

Sub-pathway: FMN from riboflavin (ATP route)
Step 1 of 1: riboflavin kinase (EC 2.7.1.26). Genes: GQ607_012486 (A0A8H3W479), GQ607_006765 (A0A8H3WHK3)
  riboflavin + ATP = FMN + ADP + H(+) [RHEA:14357]

Pathway: FMN biosynthesis (cofactor biosynthesis) in Colletotrichum asianum.
